Organism: Micromonospora rosaria. Proteins placed by automatic annotation (unreviewed entries).

Sub-pathway: isopentenyl diphosphate from 1-deoxy-D-xylulose 5-phosphate
Step 1 of 6: 1-deoxy-D-xylulose-5-phosphate reductoisomerase (EC 1.1.1.267). Genes: dxr (AWW66_21795, A0A136PNA7)
  2-C-methyl-D-erythritol 4-phosphate + NADP(+) = 1-deoxy-D-xylulose 5-phosphate + NADPH + H(+) [RHEA:13717]
Step 2 of 6: 2-C-methyl-D-erythritol 4-phosphate cytidylyltransferase (EC 2.7.7.60). Genes: ispD (AWW66_27265, A0A136PKI5), ispD (AWW66_15845, A0A136PRE5)
  2-C-methyl-D-erythritol 4-phosphate + CTP + H(+) = 4-CDP-2-C-methyl-D-erythritol + diphosphate [RHEA:13429]
Step 3 of 6: 4-(cytidine 5'-diphospho)-2-C-methyl-D-erythritol kinase (EC 2.7.1.148). Genes: ispE (AWW66_25925, A0A136PL44)
  4-CDP-2-C-methyl-D-erythritol + ATP = 4-CDP-2-C-methyl-D-erythritol 2-phosphate + ADP + H(+) [RHEA:18437]
Step 4 of 6: 2-C-methyl-D-erythritol 2,4-cyclodiphosphate synthase (EC 4.6.1.12). Genes: ispF (AWW66_27260, A0A136PKH3)
  4-CDP-2-C-methyl-D-erythritol 2-phosphate = 2-C-methyl-D-erythritol 2,4-cyclic diphosphate + CMP [RHEA:23864]
Step 5 of 6: (E)-4-hydroxy-3-methylbut-2-enyl-diphosphate synthase (flavodoxin) (EC 1.17.7.3). Genes: ispG (AWW66_21785, A0A136PNA2)
  (2E)-4-hydroxy-3-methylbut-2-enyl diphosphate + oxidized [flavodoxin] + H2O + 2 H(+) = 2-C-methyl-D-erythritol 2,4-cyclic diphosphate + reduced [flavodoxin] [RHEA:43604]
Step 6 of 6: 4-hydroxy-3-methylbut-2-enyl diphosphate reductase (EC 1.17.7.4). Genes: ispH (AWW66_11810, A0A136PTP2)
  isopentenyl diphosphate + 2 oxidized [2Fe-2S]-[ferredoxin] + H2O = (2E)-4-hydroxy-3-methylbut-2-enyl diphosphate + 2 reduced [2Fe-2S]-[ferredoxin] + 2 H(+) [RHEA:24488]
  dimethylallyl diphosphate + 2 oxidized [2Fe-2S]-[ferredoxin] + H2O = (2E)-4-hydroxy-3-methylbut-2-enyl diphosphate + 2 reduced [2Fe-2S]-[ferredoxin] + 2 H(+) [RHEA:24825]

Pathway: isopentenyl diphosphate biosynthesis via DXP pathway (isoprenoid biosynthesis) in Micromonospora rosaria.
